Glutathione metabolism in Rhizopus azygosporus

Class: Sulfur metabolism. Proteins placed by automatic annotation (unreviewed entries).

Member: glutathione gamma-glutamate hydrolase (EC 3.4.19.13); gamma-glutamyltransferase (EC 2.3.2.2). Genes: CU097_011410 (A0A367JK79)
  glutathione + H2O = L-cysteinylglycine + L-glutamate [RHEA:28807]
  an S-substituted glutathione + H2O = an S-substituted L-cysteinylglycine + L-glutamate [RHEA:59468]
  an N-terminal (5-L-glutamyl)-[peptide] + an alpha-amino acid = 5-L-glutamyl amino acid + an N-terminal L-alpha-aminoacyl-[peptide] [RHEA:23904]
Member: glutathione gamma-glutamate hydrolase (EC 3.4.19.13); gamma-glutamyltransferase (EC 2.3.2.2). Genes: CU097_010333 (A0A367JZB9)
  an S-substituted glutathione + H2O = an S-substituted L-cysteinylglycine + L-glutamate [RHEA:59468]
  glutathione + H2O = L-cysteinylglycine + L-glutamate [RHEA:28807]
  an N-terminal (5-L-glutamyl)-[peptide] + an alpha-amino acid = 5-L-glutamyl amino acid + an N-terminal L-alpha-aminoacyl-[peptide] [RHEA:23904]
